# RNA processing > organelle machinery > RNA modification > C-to-U RNA editing > PPR-type RNA editing factor activities > RNA editing factor (MEF11)

Organism: Vanilla planifolia
Source: MapMan bin assignment (PLAZA 5.0)

Genes assigned to this bin (2):
- HPP92_024840
- HPP92_026620

Identifier: 16.11.3.3.4.9
Parent bin: RNA processing > organelle machinery > RNA modification > C-to-U RNA editing > PPR-type RNA editing factor activities
